# Cell cycle organisation

Organism: Punica granatum
Source: MapMan bin assignment (PLAZA 5.0)

Cell cycle organisation > cell cycle control (81):
PGR142G3402, PGR042G1454, PGR004G1922, PGR142G1818, PGR042G0003, PGR044G2689, PGR031G0348, PGR102G2053, PGR119G2278, PGR102G1460, PGR119G0694, PGR083G0941, PGR083G1142, PGR042G3173, PGR083G2899, PGR083G2581, PGR102G2181, PGR004G1493, PGR031G1929, PGR142G0214, PGR102G1806, PGR042G1592, PGR004G0648, PGR031G3250, PGR004G0898,
PGR031G3927, PGR031G3233, PGR042G3965, PGR119G0927, PGR119G0247, PGR102G1991, PGR142G4012, PGR102G1886, PGR004G2461, PGR102G1661, PGR119G0324, PGR004G2675, PGR044G2468, PGR102G2999, PGR044G1662, PGR044G0041, PGR119G1423, PGR031G1961, PGR119G1275, PGR042G1150, PGR042G0901, PGR083G0146, PGR083G2255, PGR102G2481, PGR004G1783,
PGR119G0771, PGR119G0321, PGR044G0868, PGR004G2344, PGR102G3373, PGR142G2449, PGR090G0002, PGR042G2004, PGR083G1423, PGR142G2811, PGR142G2523, PGR031G3054, PGR142G2233, PGR083G0311, PGR102G0925, PGR031G1010, PGR119G0620, PGR004G1629, PGR083G1823, PGR004G1216, PGR102G0923, PGR142G1962, PGR042G1371, PGR102G2899, PGR102G2376,
PGR004G0393, PGR044G1405, PGR083G0174, PGR142G4424, PGR031G0564, PGR142G1362

Cell cycle organisation > DNA replication (79):
- PGR004G0833
- PGR004G0986
- PGR004G1754
- PGR004G2549
- PGR004G2648
- PGR031G0191
- PGR031G0514
- PGR031G1196
- PGR031G1311
- PGR031G1948
- PGR031G1951
- PGR031G2041
- PGR031G2227
- PGR031G3818
- PGR031G3887
- PGR042G0058
- PGR042G1588
- PGR042G2091
- PGR042G2204
- PGR042G2775
- PGR042G3124
- PGR042G3169
- PGR044G0110
- PGR044G0286
- PGR044G0590
- PGR044G0726
- PGR044G0817
- PGR044G0832
- PGR044G1008
- PGR044G1343
- PGR044G1376
- PGR044G1401
- PGR044G1705
- PGR044G2031
- PGR044G2329
- PGR083G0266
- PGR083G0274
- PGR083G0911
- PGR083G1533
- PGR083G1761
- PGR083G2247
- PGR083G2599
- PGR083G2843
- PGR102G0182
- PGR102G0325
- PGR102G0938
- PGR102G1320
- PGR102G1820
- PGR102G2159
- PGR102G2277
- PGR102G2427
- PGR102G2757
- PGR102G2864
- PGR102G3009
- PGR102G3249
- PGR119G0068
- PGR119G0159
- PGR119G0273
- PGR119G0744
- PGR119G1764
- PGR119G1865
- PGR119G2179
- PGR119G2274
- PGR119G2299
- PGR129G0007
- PGR142G0390
- PGR142G0483
- PGR142G0624
- PGR142G0792
- PGR142G1378
- PGR142G1385
- PGR142G1980
- PGR142G2582
- PGR142G3066
- PGR142G3728
- PGR142G3844
- PGR142G4090
- PGR142G4231
- PGR147G0008

Cell cycle organisation > mitosis and meiosis (145):
PGR044G1872, PGR044G1288, PGR044G2446, PGR031G2496, PGR042G3639, PGR083G1596, PGR042G2824, PGR031G0566, PGR044G0531, PGR042G0240, PGR042G1351, PGR102G1478, PGR044G0448, PGR042G1566, PGR044G1401, PGR083G1765, PGR031G0771, PGR044G1277, PGR031G2062, PGR031G1764, PGR119G1841, PGR004G2045, PGR142G3471, PGR142G3230, PGR042G2027,
PGR102G0073, PGR004G2807, PGR142G1812, PGR031G3275, PGR142G0790, PGR102G0340, PGR031G2697, PGR102G3105, PGR031G2041, PGR031G0610, PGR083G2465, PGR042G3927, PGR031G3305, PGR042G0347, PGR102G0940, PGR031G0476, PGR142G2854, PGR031G3818, PGR042G0896, PGR142G1632, PGR004G1413, PGR031G1006, PGR042G3279, PGR004G1207, PGR042G1847,
PGR142G0038, PGR142G2729, PGR119G1777, PGR044G0832, PGR142G0016, PGR042G1236, PGR042G0634, PGR142G2929, PGR102G3121, PGR042G0600, PGR083G0902, PGR119G2223, PGR102G1182, PGR044G1516, PGR142G3386, PGR004G1018, PGR004G1341, PGR042G2215, PGR083G2843, PGR142G2135, PGR042G1741, PGR142G4352, PGR142G0783, PGR142G2376, PGR044G0997,
PGR102G1358, PGR031G0135, PGR042G3654, PGR142G2769, PGR042G1037, PGR083G1656, PGR042G3934, PGR142G3497, PGR031G0266, PGR042G2104, PGR119G0241, PGR102G0946, PGR083G0853, PGR042G1839, PGR083G0547, PGR004G1830, PGR119G2132, PGR031G2261, PGR042G2089, PGR016G0007, PGR119G1170, PGR147G0008, PGR083G2184, PGR119G1966, PGR031G3517,
PGR102G1366, PGR031G3844, PGR083G0616, PGR142G3605, PGR142G2246, PGR031G2395, PGR042G0367, PGR004G0772, PGR142G3926, PGR083G1780, PGR083G2228, PGR083G1158, PGR119G2437, PGR119G0283, PGR119G0855, PGR044G1334, PGR031G1208, PGR120G0005, PGR142G2817, PGR119G1122, PGR004G0276, PGR119G0202, PGR031G1922, PGR042G0910, PGR031G1735,
PGR004G1100, PGR088G0003, PGR102G3073, PGR044G2569, PGR031G1458, PGR042G1714, PGR044G2544, PGR031G2869, PGR142G3430, PGR004G1048, PGR083G0916, PGR142G1904, PGR142G4233, PGR119G0508, PGR142G1385, PGR004G2783, PGR031G3072, PGR119G1584, PGR044G1078, PGR042G1260

Cell cycle organisation > cytokinesis (80):
PGR042G0372, PGR031G3825, PGR044G2403, PGR004G2182, PGR044G2493, PGR042G2225, PGR119G2202, PGR004G0820, PGR044G2305, PGR004G0602, PGR083G2239, PGR119G1242, PGR044G0542, PGR042G3830, PGR142G2249, PGR142G2453, PGR042G2097, PGR044G2197, PGR004G0248, PGR142G1208, PGR142G0470, PGR102G2918, PGR042G1912, PGR004G2200, PGR142G4457,
PGR004G0707, PGR042G2247, PGR004G1771, PGR031G3948, PGR142G0773, PGR142G0238, PGR119G2353, PGR042G1185, PGR083G1666, PGR119G0372, PGR042G1440, PGR004G0983, PGR031G2795, PGR042G1804, PGR083G0457, PGR031G1476, PGR102G2325, PGR004G2431, PGR031G3789, PGR004G1142, PGR004G1135, PGR042G3061, PGR042G3036, PGR042G2676, PGR042G1531,
PGR142G0336, PGR083G0144, PGR044G2538, PGR102G2385, PGR044G2020, PGR044G0019, PGR031G3085, PGR044G2431, PGR083G1685, PGR102G2575, PGR142G1444, PGR102G2653, PGR044G0563, PGR031G0553, PGR031G0617, PGR142G2322, PGR119G0891, PGR031G2411, PGR031G3320, PGR044G0573, PGR083G2701, PGR119G0446, PGR042G3814, PGR044G0589, PGR031G0447,
PGR031G1971, PGR142G1868, PGR042G3418, PGR142G1252, PGR042G2656

Cell cycle organisation > organellar DNA replication (21):
- PGR004G0230
- PGR004G0717
- PGR031G0001
- PGR031G0196
- PGR031G2678
- PGR042G0031
- PGR044G1279
- PGR044G1339
- PGR044G1782
- PGR044G2262
- PGR083G0096
- PGR083G0390
- PGR083G0751
- PGR102G1644
- PGR102G2374
- PGR102G2739
- PGR119G0141
- PGR119G0719
- PGR119G1480
- PGR142G0862
- PGR142G2286

Cell cycle organisation > organelle division (33):
PGR004G0240 PGR004G0530 PGR004G1107 PGR004G2028 PGR031G0528 PGR031G1881 PGR031G2054 PGR031G2745 PGR031G2843 PGR031G3079 PGR042G0282 PGR042G0515 PGR042G1488 PGR042G2417 PGR042G2728 PGR042G3956 PGR044G0638 PGR083G0482 PGR083G1852 PGR083G2192 PGR083G2613 PGR102G0435 PGR102G2335 PGR102G3210 PGR119G0033
PGR142G0227 PGR142G0977 PGR142G2520 PGR142G2640 PGR142G3251 PGR142G3837 PGR142G3913 PGR142G4428

Cell cycle organisation > germline development (21):
- PGR004G0061
- PGR004G1871
- PGR031G1121
- PGR042G0959
- PGR042G1125
- PGR042G1195
- PGR042G2862
- PGR042G3277
- PGR044G0324
- PGR083G0798
- PGR083G1244
- PGR102G0122
- PGR102G2524
- PGR102G2978
- PGR119G0406
- PGR119G0678
- PGR119G1768
- PGR142G0902
- PGR142G1089
- PGR142G2642
- PGR142G3446

Identifier: 13
Child terms with annotated genes: Cell cycle organisation > cell cycle control (81); Cell cycle organisation > DNA replication (79); Cell cycle organisation > mitosis and meiosis (145); Cell cycle organisation > cytokinesis (80); Cell cycle organisation > organellar DNA replication (21); Cell cycle organisation > organelle division (33); Cell cycle organisation > germline development (21)
